Purine synthesis in Streptococcus pasteurianus ATCC 43144
Subsystem of AGORA2 Streptococcus pasteurianus ATCC 43144, a genome-scale metabolic model of Streptococcus pasteurianus ATCC 43144, version 2.01. It holds 11 reactions and 10 genes.

1. adenylsuccinate lyase, EC 4.3.2.2
   N6-(1,2-Dicarboxyethyl)-AMP <=> AMP + Fumarate  (cytosol)
   Genes: SGPB_RS00290

2. adenylosuccinate lyase, EC 4.3.2.2
   (S)-2-[5-Amino-1-(5-phospho-D-ribosyl)imidazole-4-carboxamido]succinate <=> 5-Amino-1-(5-Phospho-D-ribosyl)imidazole-4-carboxamide + Fumarate  (cytosol)
   Genes: SGPB_RS00290

3. Phosphoribosylaminoimidazolecarboxamide Formyltransferase, EC 2.1.2.3
   10-Formyltetrahydrofolate + 5-Amino-1-(5-Phospho-D-ribosyl)imidazole-4-carboxamide <=> 5-Formamido-1-(5-phospho-D-ribosyl)imidazole-4-carboxamide + 5,6,7,8-Tetrahydrofolate  (cytosol)
   Genes: SGPB_RS00260 and SGPB_RS00260

4. IMP Cyclohydrolase, EC 2.1.2.3, 3.5.4.10
   H2O + IMP <=> 5-Formamido-1-(5-phospho-D-ribosyl)imidazole-4-carboxamide  (cytosol)
   Genes: SGPB_RS00260 and SGPB_RS00260

5. Glutamine Phosphoribosyldiphosphate Amidotransferase, EC 2.4.2.14
   L-glutamine + H2O + 5-Phospho-alpha-D-ribose 1-diphosphate => L-glutamate + Diphosphate + 5-Phospho-beta-D-ribosylamine  (cytosol)
   Genes: SGPB_RS00240

6. phosphoribosylglycinamide synthetase, EC 6.3.4.13
   ATP + Glycine + 5-Phospho-beta-D-ribosylamine => ADP + N1-(5-Phospho-D-ribosyl)glycinamide + H+ + phosphate  (cytosol)
   Genes: SGPB_RS00265

7. phosphoribosylglycinamide formyltransferase, irreversible, EC 2.1.2.2
   10-Formyltetrahydrofolate + N1-(5-Phospho-D-ribosyl)glycinamide => N2-Formyl-N1-(5-phospho-D-ribosyl)glycinamide + H+ + 5,6,7,8-Tetrahydrofolate  (cytosol)
   Genes: SGPB_RS00250

8. Phosphoribosylformylglycinamidine Synthase, EC 6.3.5.3
   ATP + N2-Formyl-N1-(5-phospho-D-ribosyl)glycinamide + L-glutamine + H2O => ADP + 2-(Formamido)-N1-(5-phospho-D-ribosyl)acetamidine + L-glutamate + H+ + phosphate  (cytosol)
   Genes: unknown gene and SGPB_RS00235 and SGPB_RS00235

9. phosphoribosylaminoimidazole synthase, EC 6.3.3.1
   ATP + 2-(Formamido)-N1-(5-phospho-D-ribosyl)acetamidine => ADP + 5-amino-1-(5-phospho-D-ribosyl)imidazole + 2 H+ + phosphate  (cytosol)
   Genes: SGPB_RS00245

10. Phosphoribosylaminoimidazole carboxylase, EC 4.1.1.21
   5-amino-1-(5-phospho-D-ribosyl)imidazole + ATP + Bicarbonate => 5-amino-1-(5-phospho-D-ribosyl)imidazole-4-carboxylate + ADP + H+ + phosphate  (cytosol)
   Genes: SGPB_RS00275 and SGPB_RS00280

11. phosphoribosylaminoimidazolesuccinocarboxamide synthase, EC 6.3.2.6
   5-amino-1-(5-phospho-D-ribosyl)imidazole-4-carboxylate + L-aspartate + ATP => (S)-2-[5-Amino-1-(5-phospho-D-ribosyl)imidazole-4-carboxamido]succinate + ADP + H+ + phosphate  (cytosol)
   Genes: SGPB_RS00230

Genes: SGPB_RS00290, SGPB_RS00260, SGPB_RS00275, SGPB_RS00280, SGPB_RS00250, SGPB_RS00240, SGPB_RS00265, SGPB_RS00245, SGPB_RS00230, SGPB_RS00235